Upstream protein: ALDH2
Organism: Homo sapiens
Modification: phosphorylation
Evidence: text mining, prediction, high-throughput screens or automatic expansion of pathway diagrams; not curated as such by hand; the effect may be indirect
Protein name: Aldehyde dehydrogenase, mitochondrial

Proteins and sites reported downstream:
1. FOXO3: Thr32 [REACH; PMID 21664374]; Ser413 [REACH; PMID 21664374]